L-histidine biosynthesis in Thioalkalivibrio denitrificans

Class: Amino-acid biosynthesis. Proteins placed by automatic annotation (unreviewed entries).

Sub-pathway: L-histidine from 5-phospho-alpha-D-ribose 1-diphosphate
Step 1 of 9: ATP phosphoribosyltransferase (EC 2.4.2.17). Genes: hisG (B1C78_04810, A0A1V3NNF0)
  1-(5-phospho-beta-D-ribosyl)-ATP + diphosphate = 5-phospho-alpha-D-ribose 1-diphosphate + ATP [RHEA:18473]
Step 2 of 9: phosphoribosyl-ATP diphosphatase (EC 3.6.1.31). Genes: hisE (B1C78_12970, A0A1V3ND42)
  1-(5-phospho-beta-D-ribosyl)-ATP + H2O = 1-(5-phospho-beta-D-ribosyl)-5'-AMP + diphosphate + H(+) [RHEA:22828]
Step 3 of 9: phosphoribosyl-AMP cyclohydrolase (EC 3.5.4.19); phosphoribosyl-ATP diphosphatase (EC 3.6.1.31). Genes: hisI (B1C78_12965, A0A1V3NDA3)
  1-(5-phospho-beta-D-ribosyl)-5'-AMP + H2O = 1-(5-phospho-beta-D-ribosyl)-5-[(5-phospho-beta-D-ribosylamino)methylideneamino]imidazole-4-carboxamide [RHEA:20049]
  1-(5-phospho-beta-D-ribosyl)-ATP + H2O = 1-(5-phospho-beta-D-ribosyl)-5'-AMP + diphosphate + H(+) [RHEA:22828]
Step 4 of 9: 1-(5-phosphoribosyl)-5-[(5-phosphoribosylamino)methylideneamino]imidazole-4-carboxamide isomerase (EC 5.3.1.16). Genes: hisA (B1C78_12955, A0A1V3ND12)
  1-(5-phospho-beta-D-ribosyl)-5-[(5-phospho-beta-D-ribosylamino)methylideneamino]imidazole-4-carboxamide = 5-[(5-phospho-1-deoxy-D-ribulos-1-ylimino)methylamino]-1-(5-phospho-beta-D-ribosyl)imidazole-4-carboxamide [RHEA:15469]
Step 5 of 9: imidazole glycerol-phosphate synthase (EC 4.3.2.10). Genes: hisF (B1C78_12960, A0A1V3NDE3)
  5-[(5-phospho-1-deoxy-D-ribulos-1-ylimino)methylamino]-1-(5-phospho-beta-D-ribosyl)imidazole-4-carboxamide + L-glutamine = D-erythro-1-(imidazol-4-yl)glycerol 3-phosphate + 5-amino-1-(5-phospho-beta-D-ribosyl)imidazole-4-carboxamide + L-glutamate + H(+) [RHEA:24793]
Step 5 of 9: imidazole glycerol-phosphate synthase (EC 4.3.2.10); glutaminase (EC 3.5.1.2). Genes: hisH (B1C78_12950, A0A1V3NDL8)
  5-[(5-phospho-1-deoxy-D-ribulos-1-ylimino)methylamino]-1-(5-phospho-beta-D-ribosyl)imidazole-4-carboxamide + L-glutamine = D-erythro-1-(imidazol-4-yl)glycerol 3-phosphate + 5-amino-1-(5-phospho-beta-D-ribosyl)imidazole-4-carboxamide + L-glutamate + H(+) [RHEA:24793]
  L-glutamine + H2O = L-glutamate + NH4(+) [RHEA:15889]
Step 6 of 9: imidazoleglycerol-phosphate dehydratase (EC 4.2.1.19). Genes: hisB (B1C78_12945, A0A1V3ND37)
  D-erythro-1-(imidazol-4-yl)glycerol 3-phosphate = 3-(imidazol-4-yl)-2-oxopropyl phosphate + H2O [RHEA:11040]
Step 7 of 9: histidinol-phosphate transaminase (EC 2.6.1.9). Genes: hisC (B1C78_07130, A0A1V3NJR1), hisC (B1C78_04795, A0A1V3NN50)
  L-histidinol phosphate + 2-oxoglutarate = 3-(imidazol-4-yl)-2-oxopropyl phosphate + L-glutamate [RHEA:23744]
Step 9 of 9: histidinol dehydrogenase (EC 1.1.1.23). Genes: hisD (B1C78_04800, A0A1V3NN66)
  L-histidinol + 2 NAD(+) + H2O = L-histidine + 2 NADH + 3 H(+) [RHEA:20641]

Not placed at a step:
Other members. Genes: hisZ (B1C78_16320, A0A1V3N9G2)
